Organism: Alkalihalobacillus trypoxylicola. Proteins placed by automatic annotation (unreviewed entries).

Sub-pathway: L-ornithine and urea from L-arginine
Step 1 of 1: arginase (EC 3.5.3.1). Genes: AZF04_06125 (A0A161PGI3)
  L-arginine + H2O = urea + L-ornithine [RHEA:20569]

Pathway: urea cycle (nitrogen metabolism) in Alkalihalobacillus trypoxylicola.
